Organism: Thiolapillus brandeum Hiromi 1, genome GCF_000828615.1 (Gammaproteobacteria); 7 of 10 orthologous groups of one pathway present.

- ThrA, Homoserine dehydrogenase (COG0460; EC 1.1.1.3): TBH_RS09275 (WP_041067814.1, 435 aa)
  (1) L-homoserine + NAD(+) = L-aspartate 4-semialdehyde + NADH + H(+). (2) L-homoserine + NADP(+) = L-aspartate 4-semialdehyde + NADPH + H(+)
- MetA, Homoserine O-succinyltransferase (COG1897; EC 2.3.1.46): TBH_RS04045 (WP_041065714.1, 359 aa)
  L-homoserine + succinyl-CoA = O-succinyl-L-homoserine + CoA
- MetC, Cystathionine gamma-synthase (COG0626; EC 2.5.1.48): TBH_RS06660 (WP_041066810.1, 395 aa)
  O-succinyl-L-homoserine + L-cysteine = L,L-cystathionine + succinate + H(+)
- MetE, Methionine synthase II (cobalamin-independent) (COG0620; EC 2.1.1.14): TBH_RS13140 (WP_041069111.1, 765 aa)
  5-methyltetrahydropteroyltri-L-glutamate + L-homocysteine = tetrahydropteroyltri-L-glutamate + L-methionine
- MetH1, Methionine synthase I (cobalamin-dependent), methyltransferase domain (COG0646; EC 2.1.1.13): TBH_RS14195 (WP_041069566.1, 1243 aa)
  (6S)-5-methyl-5,6,7,8-tetrahydrofolate + L-homocysteine = (6S)-5,6,7,8-tetrahydrofolate + L-methionine
- MetH2, Methionine synthase I, cobalamin-binding domain (COG1410; EC 2.1.1.13): TBH_RS14195 (WP_041069566.1, 1243 aa)
  (6S)-5-methyl-5,6,7,8-tetrahydrofolate + L-homocysteine = (6S)-5,6,7,8-tetrahydrofolate + L-methionine
- MetK, S-adenosylmethionine synthetase (COG0192; EC 2.5.1.6): TBH_RS13310 (WP_041069182.1, 392 aa)
  L-methionine + ATP + H2O = S-adenosyl-L-methionine + phosphate + diphosphate
Not found in this genome: MET2 (COG2021), MET17 (COG2873), MetK2 (COG1812)

Pathway or system: Methionine biosynthesis.
